Lipids in Pseudorhodobacter antarcticus KCTC 23700
Subsystem of EMBL GEMs Pseudorhodobacter antarcticus KCTC 23700, a genome-scale metabolic model of Pseudorhodobacter antarcticus KCTC 23700. It holds 5 reactions and 3 genes.
The model file names no subsystems; reactions are grouped by the subsystem or pathway that their identifiers have in BiGG, VMH, KEGG or MetaCyc, so a group may be only a fragment of its pathway.

reaction | equation | compartment | EC | gene rule | PMID
Acetyl CoA C acyltransferase  decanoyl CoA | Acetyl-CoA + Decanoyl CoA <=> 3-Oxododecanoyl-CoA + CoA | cytosol | 2.3.1.16 | - | -
Acetyl CoA C acyltransferase  dodecanoyl CoA | Acetyl-CoA + Dodecanoyl CoA n C120CoA <=> 3-Oxotetradecanoyl-CoA + CoA | cytosol | - | - | -
Acyl CoA dehydrogenase  2 methylbutnoyl CoA | O2 + 2 2-Methylbutanoyl-CoA => 2 H2O + 2 Trans-2-Methylbut-2-enoyl-CoA | cytosol | 1.3.99.2 | WP_050519815.1 | -
Acyl CoA dehydrogenase  decanoyl CoA | NAD+ + Decanoyl CoA <=> Trans-Dec-2-enoyl-CoA + H+ + NADH | cytosol | 1.1.1, 1.3.99.3 | WP_050518704.1 or WP_050520213.1 | -
Acyl CoA dehydrogenase  dodecanoyl CoA | NAD+ + Dodecanoyl CoA n C120CoA <=> H+ + NADH + Trans Dodec 2 enoyl CoA | cytosol | - | WP_050518704.1 or WP_050520213.1 | -

Genes: WP_050519815.1, WP_050518704.1, WP_050520213.1